# Protein modification > glycosylation > N-linked glycosylation > complex N-glycan maturation

Organism: Phyllostachys edulis
Source: MapMan bin assignment (PLAZA 5.0)

Protein modification > glycosylation > N-linked glycosylation > complex N-glycan maturation > class-I glucosidase I (5):
PH02Gene05768 PH02Gene07246 PH02Gene19004 PH02Gene45598 PH02Gene48750

Protein modification > glycosylation > N-linked glycosylation > complex N-glycan maturation > alpha-1,4-fucosyltransferase (4):
PH02Gene27968, PH02Gene27973, PH02Gene32225, PH02Gene50321

Protein modification > glycosylation > N-linked glycosylation > complex N-glycan maturation > class-II glucosidase II heterodimer (4):
- PH02Gene11733
- PH02Gene49679
- PH02Gene12201
- PH02Gene16014

Protein modification > glycosylation > N-linked glycosylation > complex N-glycan maturation > class-I alpha-mannosidase I (5):
PH02Gene38219 PH02Gene41271 PH02Gene10165 PH02Gene02226 PH02Gene40340

Protein modification > glycosylation > N-linked glycosylation > complex N-glycan maturation > class-II alpha-mannosidase II (2):
PH02Gene05246, PH02Gene07331

Protein modification > glycosylation > N-linked glycosylation > complex N-glycan maturation > N-acetylglucosamine transferase (GnT-I) (1):
- PH02Gene28062

Protein modification > glycosylation > N-linked glycosylation > complex N-glycan maturation > N-acetylglucosaminyltransferase (GnT-II) (1):
- PH02Gene19964

Protein modification > glycosylation > N-linked glycosylation > complex N-glycan maturation > beta-1,2-xylosyltransferase (2):
PH02Gene15430, PH02Gene07518

Protein modification > glycosylation > N-linked glycosylation > complex N-glycan maturation > alpha-1,3-fucosyltransferase (2):
PH02Gene19258, PH02Gene23491

Protein modification > glycosylation > N-linked glycosylation > complex N-glycan maturation > beta-1,3-galactosyltransferase (3):
PH02Gene45687, PH02Gene24998, PH02Gene10025

Identifier: 18.1.1.6
Parent bin: Protein modification > glycosylation > N-linked glycosylation
Child terms with annotated genes: Protein modification > glycosylation > N-linked glycosylation > complex N-glycan maturation > class-I glucosidase I (5); Protein modification > glycosylation > N-linked glycosylation > complex N-glycan maturation > alpha-1,4-fucosyltransferase (4); Protein modification > glycosylation > N-linked glycosylation > complex N-glycan maturation > class-II glucosidase II heterodimer (4); Protein modification > glycosylation > N-linked glycosylation > complex N-glycan maturation > class-I alpha-mannosidase I (5); Protein modification > glycosylation > N-linked glycosylation > complex N-glycan maturation > class-II alpha-mannosidase II (2); Protein modification > glycosylation > N-linked glycosylation > complex N-glycan maturation > N-acetylglucosamine transferase (GnT-I) (1); Protein modification > glycosylation > N-linked glycosylation > complex N-glycan maturation > N-acetylglucosaminyltransferase (GnT-II) (1); Protein modification > glycosylation > N-linked glycosylation > complex N-glycan maturation > beta-1,2-xylosyltransferase (2); Protein modification > glycosylation > N-linked glycosylation > complex N-glycan maturation > alpha-1,3-fucosyltransferase (2); Protein modification > glycosylation > N-linked glycosylation > complex N-glycan maturation > beta-1,3-galactosyltransferase (3)
